Arginine and proline metabolism in Streptosporangium roseum DSM 43021
Subsystem of EMBL GEMs Streptosporangium roseum DSM 43021, a genome-scale metabolic model of Streptosporangium roseum DSM 43021. It holds 32 reactions and 42 genes.
The model file names no subsystems; reactions are grouped by the subsystem or pathway that their identifiers have in BiGG, VMH, KEGG or MetaCyc, so a group may be only a fragment of its pathway.

- N2-Acetyl-L-ornithine + H2O => Acetate + Ornithine in the cytosol. Acetylornithine deacetylase (EC 3.5.1.16), encoded by WP_012889850.1 or WP_012890280.1.
- Carbamoyl phosphate + Ornithine <=> L-Citrulline + H+ + Phosphate in the cytosol. Ornithine carbamoyltransferase (EC 2.1.3.3), encoded by WP_012889502.1 or WP_012892540.1.
- L-Aspartate + ATP + L-Citrulline => AMP + N(omega)-(L-Arginino)succinate + H+ + Diphosphate in the cytosol. Argininosuccinate synthase (EC 6.3.4.5), encoded by WP_012892538.1 or WP_012895688.1.
- N(omega)-(L-Arginino)succinate <=> L-Arginine + Fumarate in the cytosol. Argininosuccinate lyase (EC 4.3.2.1), encoded by WP_012895688.1 or WP_086012375.1.
- L-Arginine + Pyruvate <=> L-Alanine + 2-Oxoarginine in the cytosol. L Arginine pyruvate transaminase (EC 2.6.1.84), encoded by WP_012889301.1.
- H+ + 2-Oxoarginine => CO2 + 4-Guanidinobutanal in the cytosol. Oxoarginine decarboxylase (EC 4.1.1.75), encoded by WP_012889749.1.
- H2O + NAD+ + 4-Guanidinobutanal => 2 H+ + NADH + 4 Guanidinobutanoate in the cytosol. 4 Guanidinobutanoate (EC 1.2.1.54), no gene assigned.
- H2O + 4 Guanidinobutanoate => 4-Aminobutanoate + Urea in the cytosol. 4-Guanidinobutanoate amidinohydrolase (EC 3.5.3.7), encoded by WP_012888610.1.
- 4-Aminobutanoate + 2-Oxoglutarate => L-Glutamate + Succinic semialdehyde in the cytosol. 4-aminobutyrate transaminase (EC 2.6.1.19), encoded by WP_012888680.1 or WP_012888689.1 or WP_012891634.1 or WP_012894079.1.
- Acetyl-CoA + L-Glutamate => N-Acetyl-L-glutamate + CoA + H+ in the cytosol. N-acetylglutamate synthase (EC 2.3.1.1), encoded by WP_012892543.1 or WP_081453368.1.
- N-Acetyl-L-glutamate + ATP => N-Acetyl-L-glutamyl 5-phosphate + ADP in the cytosol. Acetylglutamate kinase (EC 2.7.2.8), encoded by WP_012892542.1.
- N-Acetyl-L-glutamate 5-semialdehyde + NADP+ + Phosphate <=> N-Acetyl-L-glutamyl 5-phosphate + H+ + NADPH in the cytosol. N-acetyl-g-glutamyl-phosphate reductase (EC 1.2.1.38), encoded by WP_012892544.1.
- N2-Acetyl-L-ornithine + 2-Oxoglutarate <=> N-Acetyl-L-glutamate 5-semialdehyde + L-Glutamate in the cytosol. Acetylornithine transaminase (EC 2.6.1.11), encoded by WP_012892541.1.
- N-Acetyl-L-glutamate 5-semialdehyde + H2O => Acetate + L-Glutamate 5-semialdehyde in the cytosol. N-acetylornithine deacetylase, encoded by WP_012889850.1 or WP_012890280.1.
- L-Glutamate 5-semialdehyde => 1-Pyrroline-5-carboxylate + H+ + H2O in the cytosol. L-glutamate 5-semialdehyde dehydratase (spontaneous), spontaneous (no gene).
- 1-Pyrroline-5-carboxylate + 2 H2O + NAD+ => L-Glutamate + H+ + NADH in the cytosol. 1-pyrroline-5-carboxylate dehydrogenase (EC 1.5.1.12), encoded by WP_012889789.1.
- ATP + L-Glutamate => ADP + L-Glutamate 5-phosphate in the cytosol. Glutamate 5-kinase (EC 2.7.2.11), encoded by WP_012893685.1.
- L-Glutamate 5-phosphate + H+ + NADPH => L-Glutamate 5-semialdehyde + NADP+ + Phosphate in the cytosol. Glutamate-5-semialdehyde dehydrogenase (EC 1.2.1.41), encoded by WP_012893684.1.
- L-Glutamate 5-phosphate + H+ + NADH => L-Glutamate 5-semialdehyde + NAD+ + Phosphate in the cytosol. Glutamate 5 semialdehyde dehydrogenase (EC 1.2.1.41), encoded by WP_012893684.1.
- 1-Pyrroline-5-carboxylate + 2 H+ + NADPH => NADP+ + L-Proline in the cytosol. Pyrroline-5-carboxylate reductase (EC 1.5.1.2), encoded by WP_012887303.1.
- FAD + L-Proline => 1-Pyrroline-5-carboxylate + FADH2 + H+ in the cytosol. Proline dehydrogenase (EC 1.5.99.8), encoded by WP_012889790.1.
- 1-Pyrroline-5-carboxylate + 2 H+ + NADH => NAD+ + L-Proline in the cytosol. Pyrroline-5-carboxylate reductase(nadh) (EC 1.5.99.8), encoded by WP_012887303.1.
- H+ + NADH + Succinic semialdehyde <=> Gamma-hydroxybutyrate + NAD+ in the cytosol. Gamma-hydroxybutyrate dehydrogenase (NADH) (EC 1.1.1.61), encoded by WP_012892616.1.
- H2O + NAD+ + Succinic semialdehyde => 2 H+ + NADH + Succinate in the cytosol. Succinate-semialdehyde dehydrogenase (NAD) (EC 1.2.1.24), encoded by WP_012892228.1 or (WP_012887918.1 and WP_012890583.1).
- H2O + NADP+ + Succinic semialdehyde => 2 H+ + NADPH + Succinate in the cytosol. Succinate-semialdehyde dehydrogenase (NADP) (EC 1.2.1.79), encoded by WP_012887918.1 or WP_012890583.1 or WP_012892228.1 or WP_012893740.1 or WP_043651676.1 or (WP_012887918.1 and WP_012890583.1).
- Ornithine => Ammonium + L-Proline in the cytosol. Ornithine cyclodeaminase (EC 4.3.1.12), encoded by WP_012887100.1 or WP_012890419.1 or WP_012891571.1.
- 2-Oxoglutarate + Ornithine => L-Glutamate + L-Glutamate 5-semialdehyde in the cytosol. Ornithine transaminase (EC 2.6.1.13), encoded by WP_012889055.1.
- Agmatine + H2O => Putrescine + Urea in the cytosol. Agmatinase (EC 3.5.3.11), encoded by WP_012890974.1 or WP_012891037.1.
- 2-Oxoglutarate + Putrescine => 4-Aminobutanal + L-Glutamate in the cytosol. Putrescine Transaminase (EC 2.6.1.82), encoded by WP_012891634.1.
- 4-Aminobutanal + H2O + NAD+ => 4-Aminobutanoate + 2 H+ + NADH in the cytosol. Aminobutyraldehyde dehydrogenase (EC 1.2.1.3), encoded by WP_012888613.1 or WP_012893932.1.
- H2O + L-Prolinylglycine => Glycine + L-Proline in the cytosol. Aminopeptidase (pro-gly), encoded by WP_012889357.1 or WP_012894792.1.
- 2 ATP + L-Glutamine + H2O + Bicarbonate => 2 ADP + Carbamoyl phosphate + L-Glutamate + 2 H+ + Phosphate in the cytosol. Carbamoyl-phosphate synthase (glutamine-hydrolysing) (EC 6.3.5.5), encoded by WP_012889510.1 or WP_012889511.1.